Lysine degradation - Staphylococcus capitis subsp. capitis
KEGG pathway scap00310
Organism: Staphylococcus capitis subsp. capitis (Prokaryotes > Bacteria > Bacilli > Staphylococcus)
Derived from the reference map by orthology, which does not show that the pathway is active here.
Class: Metabolism > Amino acid metabolism

Reactions
- Acetoacetyl-CoA => Acetyl-CoA. 2 Acetyl-CoA <=> CoA + Acetoacetyl-CoA (R00238, EC 2.3.1.9). Catalysed by acetyl-CoA C-acetyltransferase: AYP1020_2109, yhfS (AYP1020_2323).
- [Dihydrolipoyllysine-residue succinyltransferase] S-glutaryldihydrolipoyllysine => Glutaryl-CoA. Glutaryl-CoA + Enzyme N6-(dihydrolipoyl)lysine <=> CoA + [Dihydrolipoyllysine-residue succinyltransferase] S-glutaryldihydrolipoyllysine (R02571, EC 2.3.1.61). Catalysed by 2-oxoglutarate dehydrogenase E2 component (dihydrolipoamide succinyltransferase): odhB (AYP1020_0723).
- Enzyme N6-(dihydrolipoyl)lysine => Enzyme N6-(lipoyl)lysine. Enzyme N6-(dihydrolipoyl)lysine + NAD+ <=> Enzyme N6-(lipoyl)lysine + NADH + H+ (R07618, EC 1.8.1.4). Catalysed by dihydrolipoyl dehydrogenase: pdhD (AYP1020_0420), lpd3 (AYP1020_0817).
- D-Lysine <=> 6-Amino-2-oxohexanoate. D-Lysine + 2-Oxo acid <=> 6-Amino-2-oxohexanoate + D-Amino acid (R02851, EC 2.6.1.21). Catalysed by D-alanine transaminase: dat (AYP1020_1030).
- 4-Trimethylammoniobutanal => 4-Trimethylammoniobutanoate. 4-Trimethylammoniobutanal + NAD+ + H2O <=> 4-Trimethylammoniobutanoate + NADH + H+ (R03283, EC 1.2.1.3). Catalysed by aldehyde dehydrogenase (NAD+): AYP1020_1309, aldA_2 (AYP1020_1677).
